1,4-dihydroxy-2-naphthoate biosynthesis in Rhodovastum atsumiense

Class: Quinol/quinone metabolism. Proteins placed by automatic annotation (unreviewed entries).

Sub-pathway: 1,4-dihydroxy-2-naphthoate from chorismate
Step 2 of 7: 2-succinyl-5-enolpyruvyl-6-hydroxy-3-cyclohexene-1-carboxylic-acid synthase (EC 2.2.1.9). Genes: menD (F1189_15165, A0A5M6ISJ9)
  isochorismate + 2-oxoglutarate + H(+) = 5-enolpyruvoyl-6-hydroxy-2-succinyl-cyclohex-3-ene-1-carboxylate + CO2 [RHEA:25593]
Step 6 of 7: 1,4-dihydroxy-2-naphthoyl-CoA synthase (EC 4.1.3.36). Genes: badI (F1189_02480, A0A5M6J1J5)
  2-succinylbenzoyl-CoA + H(+) = 1,4-dihydroxy-2-naphthoyl-CoA + H2O [RHEA:26562]
